# Os01g0713200
Organism: Oryza sativa Japonica Group

Receptors in cell-cell communication lists:
1. MSBP1 (Membrane steroid-binding protein 1): listed by PlantPhoneDB; from orthologs